Metabolic network rhea_SALRD of Salinibacter ruber (strain DSM 13855 / M31): one group of reactions.

- L-lactate dehydrogenase: NADH + H(+) + pyruvate <=> NAD(+) + (S)-lactate [generic compartment 1]. Genes: SRU_0681
- 4-phosphoerythronate dehydrogenase: NADH + (R)-3-hydroxy-2-oxo-4-phosphooxybutanoate + H(+) <=> 4-phospho-D-erythronate + NAD(+) [generic compartment 1]. Genes: SRU_2082
- shikimate dehydrogenase (NADP(+)): NADP(+) + shikimate <=> NADPH + H(+) + 3-dehydroshikimate [generic compartment 1]. Genes: SRU_2277
- 3-isopropylmalate dehydrogenase: NADH + CO2 + 4-methyl-2-oxopentanoate <=> NAD(+) + (2R,3S)-3-isopropylmalate [generic compartment 1]. Genes: SRU_2148
- ketol-acid reductoisomerase (NADP(+)): (2R,3R)-2,3-dihydroxy-3-methylpentanoate + NADP(+) <=> NADPH + H(+) + (S)-2-ethyl-2-hydroxy-3-oxobutanoate [generic compartment 1]. Genes: SRU_2147
- ketol-acid reductoisomerase (NADP(+)): (2S)-2-acetolactate + NADPH + H(+) <=> NADP(+) + (2R)-2,3-dihydroxy-3-methylbutanoate [generic compartment 1]. Genes: SRU_2147
- (S)-malate dehydrogenase (NAD(+), oxaloacetate-forming): NADH + H(+) + oxaloacetate <=> (S)-malate + NAD(+) [generic compartment 1]. Genes: SRU_1571
- glycerol-3-phosphate dehydrogenase [NAD(P)(+)]: NADH + H(+) + dihydroxyacetone phosphate <=> NAD(+) + sn-glycerol 3-phosphate [generic compartment 1]. Genes: SRU_1473 or SRU_1481
- glycerol-3-phosphate dehydrogenase [NAD(P)(+)]: NADP(+) + sn-glycerol 3-phosphate <=> NADPH + H(+) + dihydroxyacetone phosphate [generic compartment 1]. Genes: SRU_1473 or SRU_1481

Group: Oxidoreductases: acting on the CH-OH group of donors (EC 1.1)
